Organism: Paralcaligenes ureilyticus. Proteins placed by automatic annotation (unreviewed entries).

Sub-pathway: 7,8-diaminononanoate from 8-amino-7-oxononanoate (SAM route)
Step 1 of 1: adenosylmethionine--8-amino-7-oxononanoate transaminase (EC 2.6.1.62). Genes: bioA (EDC26_103206, A0A4R3MC79)
  (8S)-8-amino-7-oxononanoate + S-adenosyl-L-methionine = S-adenosyl-4-methylsulfanyl-2-oxobutanoate + (7R,8S)-7,8-diammoniononanoate [RHEA:16861]

Sub-pathway: biotin from 7,8-diaminononanoate
Step 1 of 2: dethiobiotin synthase (EC 6.3.3.3). Genes: bioD (EDC26_103207, A0A4V2UZ19)
  (7R,8S)-7,8-diammoniononanoate + CO2 + ATP = (4R,5S)-dethiobiotin + ADP + phosphate + 3 H(+) [RHEA:15805]
Step 2 of 2: biotin synthase (EC 2.8.1.6). Genes: bioB (EDC26_103203, A0A4R3M7W6)
  (4R,5S)-dethiobiotin + (sulfur carrier)-SH + 2 reduced [2Fe-2S]-[ferredoxin] + 2 S-adenosyl-L-methionine = (sulfur carrier)-H + biotin + 2 5'-deoxyadenosine + 2 L-methionine + 2 oxidized [2Fe-2S]-[ferredoxin] [RHEA:22060]

Not placed at a step:
Member: malonyl-[acyl-carrier protein] O-methyltransferase (EC 2.1.1.197). Genes: bioC (EDC26_101472, A0A4R3ME38)
  malonyl-[ACP] + S-adenosyl-L-methionine = malonyl-[ACP] methyl ester + S-adenosyl-L-homocysteine [RHEA:17105]
Member: 8-amino-7-oxononanoate synthase (EC 2.3.1.47). Genes: bioF (EDC26_103205, A0A4R3M8V6)
  6-carboxyhexanoyl-[ACP] + L-alanine + H(+) = (8S)-8-amino-7-oxononanoate + holo-[ACP] + CO2 [RHEA:42288]

Pathway: biotin biosynthesis (cofactor biosynthesis) in Paralcaligenes ureilyticus.
